Methionine Metabolism in Thermodesulfovibrio aggregans TGE P1
Subsystem of EMBL GEMs Thermodesulfovibrio aggregans TGE P1, a genome-scale metabolic model of Thermodesulfovibrio aggregans TGE P1. It holds 8 reactions and 4 genes.
The model file names no subsystems; reactions are grouped by the subsystem or pathway that their identifiers have in BiGG, VMH, KEGG or MetaCyc, so a group may be only a fragment of its pathway.

reaction | equation | compartment | EC | gene rule | PMID
Adenosylhomocysteinase | S-Adenosyl-L-homocysteine + H2O ⇌ Adenosine + L-Homocysteine | cytosol | 3.3.1.1 | WP_059176038.1 | -
Methionine synthase | 5-Methyltetrahydrofolate + L-Homocysteine → H+ + L-Methionine + 5,6,7,8-Tetrahydrofolate | cytosol | 2.1.1.13 | WP_059177120.1 | -
Methionine adenosyltransferase | ATP + H2O + L-Methionine → S-Adenosyl-L-methionine + Phosphate + Diphosphate | cytosol | 2.5.1.6 | WP_059176037.1 | -
Cytosine 5 methyltransferase | S-Adenosyl-L-methionine + Cytosine ⇌ S-Adenosyl-L-homocysteine + H+ + 5-Methylcytosine | cytosol | 2.1.1.37 | - | -
Methionine oxidation (spontaneous) | Hydrogen peroxide + L-Methionine → H2O + L-Methionine Sulfoxide | cytosol | - | none (spontaneous) | -
L-methionine-S-oxide reductase | L-Methionine Sulfoxide + Reduced thioredoxin → H2O + L-Methionine + Oxidized thioredoxin | cytosol | 1.8.4.14 | WP_059175435.1 | -
Methionine oxidation 2 (spontaneous) | Hydrogen peroxide + L-Methionine → H2O + L-methionine-R-sulfoxide | cytosol | - | none (spontaneous) | -
L-methionine-R-sulfoxide reductase | L-methionine-R-sulfoxide + Reduced thioredoxin → H2O + L-Methionine + Oxidized thioredoxin | cytosol | 1.8.4.14 | WP_059175435.1 | -